Organism: Tessaracoccus aquimaris. Proteins placed by automatic annotation (unreviewed entries).

Member: tRNA-guanosine(34) preQ1 transglycosylase (EC 2.4.2.29). Genes: tgt (BW730_04470, A0A1Q2CLC0)
  7-aminomethyl-7-carbaguanine + guanosine(34) in tRNA = 7-aminomethyl-7-carbaguanosine(34) in tRNA + guanine [RHEA:24104]

Pathway: tRNA-queuosine biosynthesis (trna modification) in Tessaracoccus aquimaris.
